AGORA2 Klebsiella oxytoca CAV1335: Lysine metabolism
Organism: Klebsiella oxytoca CAV1335
8 reactions and 8 genes.
Reactions are grouped by the subsystem they have in other AGORA2 strains.

1. L-2-Amino-6-oxopimelate conversion to 2,3,4,5-Tetrahydrodipicolinate (spontaneous)
   L-2-Amino-6-oxopimelate → H2O + H+ + 2,3,4,5-Tetrahydrodipicolinate  (cytoplasm)

2. tetrahydrodipicolinate succinylase, EC 2.3.1.117
   H2O + Succinyl-CoA + 2,3,4,5-Tetrahydrodipicolinate → CoA + N-Succinyl-2-L-amino-6-oxoheptanedioate  (cytoplasm)
   Genes: Klebsiella_oxytoca_CAV1335__.RAST.CDS.2510

3. succinyldiaminopimelate transaminase, EC 2.6.1.17
   2-Oxoglutarate + N-Succinyl-LL-2,6-diaminoheptanedioate ⇌ L-glutamate + N-Succinyl-2-L-amino-6-oxoheptanedioate  (cytoplasm)
   Genes: Klebsiella_oxytoca_CAV1335__.RAST.CDS.3964

4. succinyl-diaminopimelate desuccinylase, EC 3.5.1.18
   H2O + N-Succinyl-LL-2,6-diaminoheptanedioate → LL-2,6-Diaminoheptanedioate + Succinate  (cytoplasm)
   Genes: Klebsiella_oxytoca_CAV1335__.RAST.CDS.5185

5. diaminopimelate epimerase, EC 5.1.1.7
   LL-2,6-Diaminoheptanedioate ⇌ meso-2,6-Diaminoheptanedioate  (cytoplasm)
   Genes: Klebsiella_oxytoca_CAV1335__.RAST.CDS.3299

6. diaminopimelate decarboxylase, EC 4.1.1.20
   meso-2,6-Diaminoheptanedioate + H+ → CO2 + L-lysine  (cytoplasm)
   Genes: Klebsiella_oxytoca_CAV1335__.RAST.CDS.4638

7. Lysine 2,3-aminomutase (EC 5.4.3.2)
   L-lysine ⇌ (3S)-3,6-Diaminohexanoate  (cytoplasm)
   Genes: Klebsiella_oxytoca_CAV1335__.RAST.CDS.3071

8. lysine decarboxylase, EC 4.1.1.18
   H+ + L-lysine → 1,5-Diaminopentane + CO2  (cytoplasm)
   Genes: Klebsiella_oxytoca_CAV1335__.RAST.CDS.2006 or Klebsiella_oxytoca_CAV1335__.RAST.CDS.2488